Organism: Candida viswanathii. Proteins placed by automatic annotation (unreviewed entries).

Member: tRNA 4-demethylwyosine synthase (AdoMet-dependent) (EC 4.1.3.44). Genes: TYW1 (Cantr_06797, A0A367XUG0)
  N(1)-methylguanosine(37) in tRNA(Phe) + pyruvate + S-adenosyl-L-methionine = 4-demethylwyosine(37) in tRNA(Phe) + 5'-deoxyadenosine + L-methionine + CO2 + H2O [RHEA:36347]
Member: tRNA(Phe) (4-demethylwyosine(37)-C(7)) aminocarboxypropyltransferase (EC 2.5.1.114). Genes: trm12_1 (Cantr_06413, A0A367XZD0), trm12_0 (Cantr_00080, A0A367YFB5)
  4-demethylwyosine(37) in tRNA(Phe) + S-adenosyl-L-methionine = 4-demethyl-7-[(3S)-3-amino-3-carboxypropyl]wyosine(37) in tRNA(Phe) + S-methyl-5'-thioadenosine + H(+) [RHEA:36355]
Member: tRNA(Phe) [7-(3-amino-3-carboxypropyl)wyosine(37)-O]-methyltransferase (EC 2.1.1.290); tRNA(Phe) {7-[3-amino-3-(methoxycarbonyl)propyl]wyosine(37)-N}-methoxycarbonyltransferase (EC 2.3.1.231). Genes: PPM2_0 (Cantr_05009, A0A367XQD7)
  7-[(3S)-3-amino-3-carboxypropyl]wyosine(37) in tRNA(Phe) + S-adenosyl-L-methionine = 7-[(3S)-(3-amino-3-methoxycarbonyl)propyl]wyosine(37) in tRNA(Phe) + S-adenosyl-L-homocysteine [RHEA:36903]
  7-[(3S)-(3-amino-3-methoxycarbonyl)propyl]wyosine(37) in tRNA(Phe) + S-adenosyl-L-methionine + CO2 = wybutosine(37) in tRNA(Phe) + S-adenosyl-L-homocysteine + 2 H(+) [RHEA:37119]
Member: tRNA(Phe) {7-[3-amino-3-(methoxycarbonyl)propyl]wyosine(37)-N}-methoxycarbonyltransferase (EC 2.3.1.231); tRNA(Phe) [7-(3-amino-3-carboxypropyl)wyosine(37)-O]-methyltransferase (EC 2.1.1.290). Genes: PPM2_1 (Cantr_08637, A0A367Y4Y1)
  7-[(3S)-(3-amino-3-methoxycarbonyl)propyl]wyosine(37) in tRNA(Phe) + S-adenosyl-L-methionine + CO2 = wybutosine(37) in tRNA(Phe) + S-adenosyl-L-homocysteine + 2 H(+) [RHEA:37119]
  7-[(3S)-3-amino-3-carboxypropyl]wyosine(37) in tRNA(Phe) + S-adenosyl-L-methionine = 7-[(3S)-(3-amino-3-methoxycarbonyl)propyl]wyosine(37) in tRNA(Phe) + S-adenosyl-L-homocysteine [RHEA:36903]

Pathway: wybutosine-tRNA(Phe) biosynthesis (trna modification) in Candida viswanathii.
